Organism: Streptomyces auratus AGR0001. Proteins placed by automatic annotation (unreviewed entries).

Sub-pathway: L-histidine from 5-phospho-alpha-D-ribose 1-diphosphate
Step 1 of 9: ATP phosphoribosyltransferase (EC 2.4.2.17). Genes: hisG (SU9_004940, J1ZP55)
  1-(5-phospho-beta-D-ribosyl)-ATP + diphosphate = 5-phospho-alpha-D-ribose 1-diphosphate + ATP [RHEA:18473]
Step 2 of 9: phosphoribosyl-ATP diphosphatase (EC 3.6.1.31). Genes: hisE (SU9_004945, J1RXL5)
  1-(5-phospho-beta-D-ribosyl)-ATP + H2O = 1-(5-phospho-beta-D-ribosyl)-5'-AMP + diphosphate + H(+) [RHEA:22828]
Step 3 of 9: phosphoribosyl-AMP cyclohydrolase (EC 3.5.4.19); phosphoribosyl-ATP diphosphatase (EC 3.6.1.31). Genes: hisI (SU9_008065, J1ZSB7)
  1-(5-phospho-beta-D-ribosyl)-5'-AMP + H2O = 1-(5-phospho-beta-D-ribosyl)-5-[(5-phospho-beta-D-ribosylamino)methylideneamino]imidazole-4-carboxamide [RHEA:20049]
  1-(5-phospho-beta-D-ribosyl)-ATP + H2O = 1-(5-phospho-beta-D-ribosyl)-5'-AMP + diphosphate + H(+) [RHEA:22828]
Step 4 of 9: 1-(5-phosphoribosyl)-5-[(5-phosphoribosylamino)methylideneamino]imidazole-4-carboxamide isomerase (EC 5.3.1.16); phosphoribosylanthranilate isomerase (EC 5.3.1.24). Genes: priA (SU9_008135, J2JWL0)
  1-(5-phospho-beta-D-ribosyl)-5-[(5-phospho-beta-D-ribosylamino)methylideneamino]imidazole-4-carboxamide = 5-[(5-phospho-1-deoxy-D-ribulos-1-ylimino)methylamino]-1-(5-phospho-beta-D-ribosyl)imidazole-4-carboxamide [RHEA:15469]
  N-(5-phospho-beta-D-ribosyl)anthranilate = 1-(2-carboxyphenylamino)-1-deoxy-D-ribulose 5-phosphate [RHEA:21540]
Step 5 of 9: imidazole glycerol-phosphate synthase (EC 4.3.2.10). Genes: hisF (SU9_008125, J1S100)
  5-[(5-phospho-1-deoxy-D-ribulos-1-ylimino)methylamino]-1-(5-phospho-beta-D-ribosyl)imidazole-4-carboxamide + L-glutamine = D-erythro-1-(imidazol-4-yl)glycerol 3-phosphate + 5-amino-1-(5-phospho-beta-D-ribosyl)imidazole-4-carboxamide + L-glutamate + H(+) [RHEA:24793]
Step 5 of 9: imidazole glycerol-phosphate synthase (EC 4.3.2.10); glutaminase (EC 3.5.1.2). Genes: hisH (SU9_008140, A0A8B1NK18)
  5-[(5-phospho-1-deoxy-D-ribulos-1-ylimino)methylamino]-1-(5-phospho-beta-D-ribosyl)imidazole-4-carboxamide + L-glutamine = D-erythro-1-(imidazol-4-yl)glycerol 3-phosphate + 5-amino-1-(5-phospho-beta-D-ribosyl)imidazole-4-carboxamide + L-glutamate + H(+) [RHEA:24793]
  L-glutamine + H2O = L-glutamate + NH4(+) [RHEA:15889]
Step 6 of 9: imidazoleglycerol-phosphate dehydratase (EC 4.2.1.19). Genes: hisB (SU9_008150, J1S0Z3)
  D-erythro-1-(imidazol-4-yl)glycerol 3-phosphate = 3-(imidazol-4-yl)-2-oxopropyl phosphate + H2O [RHEA:11040]
Step 7 of 9: histidinol-phosphate transaminase (EC 2.6.1.9). Genes: hisC (SU9_031595, A0A8B1NM74), hisC (SU9_008155, A0A8B1NR86)
  L-histidinol phosphate + 2-oxoglutarate = 3-(imidazol-4-yl)-2-oxopropyl phosphate + L-glutamate [RHEA:23744]
Step 8 of 9: histidinol-phosphatase (EC 3.1.3.15). Genes: hisN (SU9_023360, J2K404)
  L-histidinol phosphate + H2O = L-histidinol + phosphate [RHEA:14465]
Step 9 of 9: histidinol dehydrogenase (EC 1.1.1.23). Genes: hisD (SU9_008160, J2JWK6)
  L-histidinol + 2 NAD(+) + H2O = L-histidine + 2 NADH + 3 H(+) [RHEA:20641]

Pathway: L-histidine biosynthesis (amino-acid biosynthesis) in Streptomyces auratus AGR0001.
